# Coenzyme metabolism > iron-sulfur cluster assembly machinery > plastidial SUF system > assembly phase > SUF-BCD scaffold complex

Organism: Zea mays
Source: MapMan bin assignment (MapMan store resource 537)

Coenzyme metabolism > iron-sulfur cluster assembly machinery > plastidial SUF system > assembly phase > SUF-BCD scaffold complex > component SUF-C (1):
LOC100273146

Coenzyme metabolism > iron-sulfur cluster assembly machinery > plastidial SUF system > assembly phase > SUF-BCD scaffold complex > component SUF-D (1):
- LOC103634793 (protein ABCI7, chloroplastic)

Identifier: 7.11.1.1.1
Parent bin: Coenzyme metabolism > iron-sulfur cluster assembly machinery > plastidial SUF system > assembly phase
Child terms with annotated genes: Coenzyme metabolism > iron-sulfur cluster assembly machinery > plastidial SUF system > assembly phase > SUF-BCD scaffold complex > component SUF-C (1); Coenzyme metabolism > iron-sulfur cluster assembly machinery > plastidial SUF system > assembly phase > SUF-BCD scaffold complex > component SUF-D (1)
